Organism: Petunia axillaris
Source: MapMan bin assignment (PLAZA 5.0)

Component (2):
Peaxi162Scf00110g00082, Peaxi162Scf00135g01111

GTPase component (2):
Peaxi162Scf00634g00037, Peaxi162Scf00683g00036

MapMan bin: Protein biosynthesis > mRNA quality control > NGD No-Go Decay > DOM34-HBS1 aberrant mRNA detection complex
Identifier: 17.3.3.1
Parent bin: Protein biosynthesis > mRNA quality control > NGD No-Go Decay
Child terms with annotated genes: Protein biosynthesis > mRNA quality control > NGD No-Go Decay > DOM34-HBS1 aberrant mRNA detection complex > component DOM34/LML1 (2); Protein biosynthesis > mRNA quality control > NGD No-Go Decay > DOM34-HBS1 aberrant mRNA detection complex > GTPase component HBS1/SPL33/SKI7 (2)
